One subsystem of Paraburkholderia_fungorum_MAG_02_testmultiplegenomes (TheMEMOLab/SalmonMicrobialGenomeAtlas_SMGA), a genome-scale metabolic model of Paraburkholderia fungorum: 4 reactions and 29 genes.
The model file names no subsystems; reactions are grouped by the subsystem or pathway that their identifiers have in BiGG, VMH, KEGG or MetaCyc, so a group may be only a fragment of its pathway.

reaction | equation | compartment | EC | gene rule | PMID
ATP glycerol 3 phosphotransferase | ATP + Glycerol → H+ + ADP + Glycerol 3-phosphate | cytosol | 2.7.1.30 | Paraburkholderia_fungorum_MAG_02__testmultiplegenomes.RAST.CDS.7338 or Paraburkholderia_fungorum_MAG_02__testmultiplegenomes.RAST.CDS.7888 | -
ATP glycerone phosphotransferase | ATP + Dihydroxyacetone → H+ + ADP + Dihydroxyacetone phosphate | cytosol | 2.7.1.29 | Paraburkholderia_fungorum_MAG_02__testmultiplegenomes.RAST.CDS.4427 | -
Glycerol NAD plus oxidoreductase | Nicotinamide adenine dinucleotide + Glycerol ⇌ H+ + Nicotinamide adenine dinucleotide - reduced + D-Glyceraldehyde | cytosol | 1.1.1.-, 1.1.1.1, 1.1.1.21 | Paraburkholderia_fungorum_MAG_02__testmultiplegenomes.RAST.CDS.8120 or Paraburkholderia_fungorum_MAG_02__testmultiplegenomes.RAST.CDS.4389 or Paraburkholderia_fungorum_MAG_02__testmultiplegenomes.RAST.CDS.1330 or Paraburkholderia_fungorum_MAG_02__testmultiplegenomes.RAST.CDS.6173 or Paraburkholderia_fungorum_MAG_02__testmultiplegenomes.RAST.CDS.777 or Paraburkholderia_fungorum_MAG_02__testmultiplegenomes.RAST.CDS.6940 or Paraburkholderia_fungorum_MAG_02__testmultiplegenomes.RAST.CDS.6850 or Paraburkholderia_fungorum_MAG_02__testmultiplegenomes.RAST.CDS.6659 or Paraburkholderia_fungorum_MAG_02__testmultiplegenomes.RAST.CDS.4088 | -
D Glyceraldehyde NAD plus oxidoreductase | H2O + Nicotinamide adenine dinucleotide + D-Glyceraldehyde → 2 H+ + Nicotinamide adenine dinucleotide - reduced + glyc_R | cytosol | 1.2.1.3 | Paraburkholderia_fungorum_MAG_02__testmultiplegenomes.RAST.CDS.8431 or Paraburkholderia_fungorum_MAG_02__testmultiplegenomes.RAST.CDS.4901 or Paraburkholderia_fungorum_MAG_02__testmultiplegenomes.RAST.CDS.1960 or Paraburkholderia_fungorum_MAG_02__testmultiplegenomes.RAST.CDS.2023 or Paraburkholderia_fungorum_MAG_02__testmultiplegenomes.RAST.CDS.6939 or Paraburkholderia_fungorum_MAG_02__testmultiplegenomes.RAST.CDS.6331 or Paraburkholderia_fungorum_MAG_02__testmultiplegenomes.RAST.CDS.3587 or Paraburkholderia_fungorum_MAG_02__testmultiplegenomes.RAST.CDS.1331 or Paraburkholderia_fungorum_MAG_02__testmultiplegenomes.RAST.CDS.6954 or Paraburkholderia_fungorum_MAG_02__testmultiplegenomes.RAST.CDS.6150 or Paraburkholderia_fungorum_MAG_02__testmultiplegenomes.RAST.CDS.3792 or Paraburkholderia_fungorum_MAG_02__testmultiplegenomes.RAST.CDS.3921 or Paraburkholderia_fungorum_MAG_02__testmultiplegenomes.RAST.CDS.5557 or Paraburkholderia_fungorum_MAG_02__testmultiplegenomes.RAST.CDS.6800 or Paraburkholderia_fungorum_MAG_02__testmultiplegenomes.RAST.CDS.4677 or Paraburkholderia_fungorum_MAG_02__testmultiplegenomes.RAST.CDS.5216 or Paraburkholderia_fungorum_MAG_02__testmultiplegenomes.RAST.CDS.5955 | -

Subsystem: Glycerolipid metabolism